Fatty acids biosynthesis in Acaryochloris marina MBIC11017

Genome GCF_000018105.1 (Cyanobacteriota); 15 of 15 orthologous groups present.

- AccA, Acetyl-CoA carboxylase alpha subunit (COG0825; EC 6.4.1.2): AM1_RS25480 (WP_012165803.1, 325 aa)
  hydrogencarbonate + acetyl-CoA + ATP = malonyl-CoA + ADP + phosphate + H(+)
- AccB, Biotin carboxyl carrier protein (COG0511): AM1_RS17835 (WP_012164275.1, 155 aa), AM1_RS29990 (WP_012166774.1, 528 aa)
- AccC, Biotin carboxylase (COG0439; EC 6.3.4.14): AM1_RS20980 (WP_012164904.1, 529 aa)
  N(6)-biotinyl-L-lysyl-[protein] + hydrogencarbonate + ATP = N(6)-carboxybiotinyl-L-lysyl-[protein] + ADP + phosphate + H(+)
- AccD, Acetyl-CoA carboxylase beta subunit (COG0777; EC 6.4.1.2): AM1_RS17600 (WP_012164232.1, 304 aa)
  hydrogencarbonate + acetyl-CoA + ATP = malonyl-CoA + ADP + phosphate + H(+)
- FabD, Malonyl CoA-acyl carrier protein transacylase (COG0331; EC 2.3.1.39): AM1_RS15925 (WP_012163900.1, 293 aa)
  holo-[ACP] + malonyl-CoA = malonyl-[ACP] + CoA
- FabH, 3-oxoacyl-[acyl-carrier-protein] synthase III (COG0332; EC 2.3.1.41;EC 2.3.1.180): AM1_RS02885 (WP_012161296.1, 332 aa), AM1_RS12885 (WP_012163288.1, 376 aa), AM1_RS29735 (WP_041661143.1, 516 aa)
  a fatty acyl-[ACP] + malonyl-[ACP] + H(+) = a 3-oxoacyl-[ACP] + holo-[ACP] + CO2; malonyl-[ACP] + acetyl-CoA + H(+) = 3-oxobutanoyl-[ACP] + CO2 + CoA
- FabG, 3-oxoacyl-[acyl-carrier-protein] reductase (COG1028; EC 1.1.1.100): AM1_RS05860 (WP_012161885.1, 311 aa), AM1_RS05895 (WP_012161895.1, 233 aa), AM1_RS10085 (WP_012162735.1, 260 aa), AM1_RS12090 (WP_012163131.1, 311 aa), AM1_RS14110 (WP_012163530.1, 231 aa), AM1_RS22465 (WP_012165198.1, 250 aa), AM1_RS25475 (WP_012165802.1, 247 aa), AM1_RS27710 (WP_012166264.1, 268 aa), AM1_RS27720 (WP_012166266.1, 247 aa), AM1_RS31635 (WP_012167170.1, 252 aa), AM1_RS32965 (WP_012167488.1, 228 aa), AM1_RS34945 (WP_012167983.1, 261 aa)
  a (3R)-hydroxyacyl-[ACP] + NADP(+) = a 3-oxoacyl-[ACP] + NADPH + H(+)
- FabA, 3-hydroxymyristoyl/3-hydroxydecanoyl-[acyl carrier protein] dehydratase (COG0764; EC 4.2.1.59): AM1_RS02550 (WP_012161234.1, 156 aa)
  a (3R)-hydroxyacyl-[ACP] = a (2E)-enoyl-[ACP] + H2O
- FabI, Enoyl-[acyl-carrier-protein] reductase (COG0623; EC 1.3.1.9): AM1_RS14335 (WP_010468727.1, 258 aa)
  a 2,3-saturated acyl-[ACP] + NAD(+) = a (2E)-enoyl-[ACP] + NADH + H(+)
- FabB, 3-oxoacyl-[acyl-carrier-protein] synthase (COG0304; EC 2.3.1.41): AM1_RS04795 (WP_012161674.1, 387 aa), AM1_RS24985 (WP_012165706.1, 417 aa)
  a fatty acyl-[ACP] + malonyl-[ACP] + H(+) = a 3-oxoacyl-[ACP] + holo-[ACP] + CO2
- PaaJ, Acetyl-CoA acetyltransferase (COG0183; EC 2.3.1.9): AM1_RS09625 (WP_012162644.1, 393 aa)
  2 acetyl-CoA = acetoacetyl-CoA + CoA
- FadB, 3-hydroxyacyl-CoA dehydrogenase (COG1250; EC 1.1.1.35): AM1_RS09620 (WP_012162643.1, 794 aa)
  a (3S)-3-hydroxyacyl-CoA + NAD(+) = a 3-oxoacyl-CoA + NADH + H(+)
- CaiD, Enoyl-CoA hydratase/carnithine racemase (COG1024; EC 4.2.1.17;EC 4.2.1.149): AM1_RS07235 (WP_012162165.1, 278 aa), AM1_RS09620 (WP_012162643.1, 794 aa), AM1_RS30040 (WP_012166789.1, 577 aa)
  (1) a 4-saturated-(3S)-3-hydroxyacyl-CoA = a (3E)-enoyl-CoA + H2O. (2) a (3S)-3-hydroxyacyl-CoA = a (2E)-enoyl-CoA + H2O; (R)-carnitinyl-CoA = crotonobetainyl-CoA + H2O
- CaiA, Acyl-CoA dehydrogenase (COG1960; EC 1.3.99.-): AM1_RS01730 (WP_012161068.1, 353 aa), AM1_RS09630 (WP_238549211.1, 824 aa), AM1_RS30060 (WP_012166794.1, 410 aa), AM1_RS30645 (WP_012166940.1, 383 aa)
- AcpP, Acyl carrier protein (COG0236): AM1_RS12250 (WP_012163157.1, 79 aa), AM1_RS16395 (WP_012163999.1, 79 aa), AM1_RS24990 (WP_010477306.1, 81 aa), AM1_RS29760 (WP_012166729.1, 1552 aa), AM1_RS29780 (WP_049783863.1, 3082 aa), AM1_RS29785 (WP_012166734.1, 1573 aa)
